Organism: Hallella mizrahii. Proteins placed by automatic annotation (unreviewed entries).

Sub-pathway: thiamine phosphate from 4-amino-2-methyl-5-diphosphomethylpyrimidine and 4-methyl-5-(2-phosphoethyl)-thiazole
Step 1 of 1: thiamine phosphate synthase (EC 2.5.1.3). Genes: thiE (FYJ73_11715, A0A7K0KIN6)
  4-methyl-5-(2-phosphooxyethyl)-thiazole + 4-amino-2-methyl-5-(diphosphooxymethyl)pyrimidine + H(+) = thiamine phosphate + diphosphate [RHEA:22328]
  2-[(2R,5Z)-2-carboxy-4-methylthiazol-5(2H)-ylidene]ethyl phosphate + 4-amino-2-methyl-5-(diphosphooxymethyl)pyrimidine + 2 H(+) = thiamine phosphate + CO2 + diphosphate [RHEA:47844]
  2-(2-carboxy-4-methylthiazol-5-yl)ethyl phosphate + 4-amino-2-methyl-5-(diphosphooxymethyl)pyrimidine + 2 H(+) = thiamine phosphate + CO2 + diphosphate [RHEA:47848]

Sub-pathway: thiamine diphosphate from thiamine phosphate
Step 1 of 1: thiamine-phosphate kinase (EC 2.7.4.16). Genes: thiL (FYJ73_07155, A0A7K0KES8)
  thiamine phosphate + ATP = thiamine diphosphate + ADP [RHEA:15913]

Not placed at a step:
Member: phosphomethylpyrimidine synthase (EC 4.1.99.17). Genes: thiC (FYJ73_11710, A0A7K0KHI5)
  5-amino-1-(5-phospho-beta-D-ribosyl)imidazole + S-adenosyl-L-methionine = 4-amino-2-methyl-5-(phosphooxymethyl)pyrimidine + CO + 5'-deoxyadenosine + formate + L-methionine + 3 H(+) [RHEA:24840]
Member: sulfide-dependent adenosine diphosphate thiazole synthase (EC 2.4.2.59). Genes: thi4 (FYJ73_11705, A0A7K0KHA4)
  hydrogen sulfide + glycine + NAD(+) = ADP-5-ethyl-4-methylthiazole-2-carboxylate + nicotinamide + 3 H2O + H(+) [RHEA:55704]

Pathway: thiamine diphosphate biosynthesis (cofactor biosynthesis) in Hallella mizrahii.
